Pentose phosphate pathway in Thiohalocapsa PB-PSB1

Genome GCA_016745215.1 (Gammaproteobacteria); 6 of 8 orthologous groups present.

- Zwf, Glucose-6-phosphate dehydrogenase (COG0364; EC 1.1.1.49): N838_06160 (QQO53011.1, 491 aa), N838_17085 (QQO54800.1, 515 aa)
  D-glucose 6-phosphate + NADP(+) = 6-phospho-D-glucono-1,5-lactone + NADPH + H(+)
- Pgl, 6-phosphogluconolactonase (COG0363; EC 3.1.1.31): N838_20795 (QQO55424.1, 233 aa)
  6-phospho-D-glucono-1,5-lactone + H2O = 6-phospho-D-gluconate + H(+)
- Rpe, Ribulose-5-phosphate 3-epimerase (COG0036; EC 5.1.3.1): N838_32875 (QQO57433.1, 231 aa)
  D-ribulose 5-phosphate = D-xylulose 5-phosphate
- RpiA, Ribose 5-phosphate isomerase A (COG0120; EC 5.3.1.6): N838_05320 (QQO52878.1, 218 aa)
  aldehydo-D-ribose 5-phosphate = D-ribulose 5-phosphate
- TktA, Transketolase (COG0021; EC 2.2.1.1): N838_17805 (QQO54928.1, 670 aa)
  D-sedoheptulose 7-phosphate + D-glyceraldehyde 3-phosphate = aldehydo-D-ribose 5-phosphate + D-xylulose 5-phosphate
- TalB, Transaldolase (COG0176; EC 2.2.1.2): N838_30800 (QQO57093.1, 322 aa)
  D-sedoheptulose 7-phosphate + D-glyceraldehyde 3-phosphate = D-erythrose 4-phosphate + beta-D-fructose 6-phosphate
Not found in this genome: Gnd (COG0362), RpiB (COG0698)
